(R)-mevalonate degradation in Paracellulophaga tyrosinoxydans

Class: Metabolic intermediate metabolism. Proteins placed by automatic annotation (unreviewed entries).

Sub-pathway: (S)-3-hydroxy-3-methylglutaryl-CoA from (R)-mevalonate
Step 1 of 1: hydroxymethylglutaryl-CoA reductase (EC 1.1.1.88). Genes: SAMN05660703_1334 (A0A1W1ZB69)
  (R)-mevalonate + 2 NAD(+) + CoA = (3S)-3-hydroxy-3-methylglutaryl-CoA + 2 NADH + 2 H(+) [RHEA:14833]
